Organism: Pomacea canaliculata. Proteins placed by automatic annotation (unreviewed entries).

Member: cholesterol 7-desaturase (EC 1.14.19.21). Genes: C0Q70_18184 (A0A2T7NMI5)
  cholesterol + NADPH + O2 + H(+) = 7-dehydrocholesterol + NADP(+) + 2 H2O [RHEA:45024]
  cholesterol + NADH + O2 + H(+) = 7-dehydrocholesterol + NAD(+) + 2 H2O [RHEA:51644]

Pathway: dafachronic acid biosynthesis (steroid hormone biosynthesis) in Pomacea canaliculata.
